phaeogem Pleurocladia lacustris: PWY66-429
Organism: Pleurocladia lacustris
4 reactions and 20 genes.

reaction | equation | compartment | EC | gene rule | PMID
Acetyl-CoA:carbon-dioxide ligase (ADP-forming) | acetyl-CoA + hydrogencarbonate + ATP → ADP + phosphate + malonyl-CoA + H+ | cytosol | - | (P_lacustris_contig540_11833_1) or (P_lacustris_contig131_2229_1) or (P_lacustris_contig416_10231_1) or (P_lacustris_contig188_5169_1) or (P_lacustris_contig1416_2900_1) or (P_lacustris_contig1416_2901_1) | -
malonyl-ACP:[acyl-carrier-protein] transferase | malonyl-CoA + a soluble [acyl-carrier protein] → coenzyme A + a malonyl-[acp] | cytosol | - | (P_lacustris_contig2248_6665_1) or (P_lacustris_contig118_1355_1) | -
Acyl-[acyl-carrier-protein]:malonyl-[acyl-carrier-protein] | an acetyl-[acp] + a malonyl-[acp] + H+ → a soluble [acyl-carrier protein] + an acetoacetyl-[acp] + CO2 | cytosol | - | (P_lacustris_contig264_7907_1) or (P_lacustris_contig285_8285_1) or (P_lacustris_contig1183_1393_1) or (P_lacustris_contig264_7906_1 and P_lacustris_contig264_7907_1) or (P_lacustris_contig264_7906_1) or (P_lacustris_contig38_9719_1) or (P_lacustris_contig285_8286_1) or (P_lacustris_contig264_7906_1 and P_lacustris_contig264_7907_1 and P_lacustris_contig285_8285_1) or (P_lacustris_contig9_15473_1) or (P_lacustris_contig927_15696_1) | -
acetyl-CoA:[acyl-carrier-protein] S-acetyltransferase | acetyl-CoA + a soluble [acyl-carrier protein] ⇌ coenzyme A + an acetyl-[acp] | cytosol | - | (P_lacustris_contig174_4591_1) or (P_lacustris_contig1485_3282_1) or (P_lacustris_contig35_9279_1) or (P_lacustris_contig895_15413_1) | -

Genes: P_lacustris_contig264_7907_1, P_lacustris_contig285_8285_1, P_lacustris_contig1183_1393_1, P_lacustris_contig264_7906_1, P_lacustris_contig38_9719_1, P_lacustris_contig285_8286_1, P_lacustris_contig9_15473_1, P_lacustris_contig927_15696_1, P_lacustris_contig540_11833_1, P_lacustris_contig131_2229_1, P_lacustris_contig416_10231_1, P_lacustris_contig188_5169_1, P_lacustris_contig1416_2900_1, P_lacustris_contig1416_2901_1, P_lacustris_contig174_4591_1, P_lacustris_contig1485_3282_1, P_lacustris_contig35_9279_1, P_lacustris_contig895_15413_1, P_lacustris_contig2248_6665_1, P_lacustris_contig118_1355_1